Pyridoxal 5'-phosphate salvage in Canis lupus dingo

Class: Cofactor metabolism. Proteins placed by automatic annotation (unreviewed entries).

Sub-pathway: pyridoxal 5'-phosphate from pyridoxal
Step 1 of 1: pyridoxal kinase (EC 2.7.1.35). Genes: PDXK (A0A8C0L2S2)
  pyridoxal + ATP = pyridoxal 5'-phosphate + ADP + H(+) [RHEA:10224]
  pyridoxamine + ATP = pyridoxamine 5'-phosphate + ADP + H(+) [RHEA:25104]
  pyridoxine + ATP = pyridoxine 5'-phosphate + ADP + H(+) [RHEA:25108]
Step 1 of 1: pyridoxal kinase (EC 2.7.1.35). Genes: PDXK (A0A8C0L5R9)
  pyridoxal + ATP = pyridoxal 5'-phosphate + ADP + H(+) [RHEA:10224]
  pyridoxine + ATP = pyridoxine 5'-phosphate + ADP + H(+) [RHEA:25108]
  pyridoxamine + ATP = pyridoxamine 5'-phosphate + ADP + H(+) [RHEA:25104]

Sub-pathway: pyridoxal 5'-phosphate from pyridoxine 5'-phosphate
Step 1 of 1: pyridoxal 5'-phosphate synthase (EC 1.4.3.5). Genes: PNPO (A0A8C0LH76)
  pyridoxine 5'-phosphate + O2 = pyridoxal 5'-phosphate + H2O2 [RHEA:15149]
  pyridoxamine 5'-phosphate + O2 + H2O = pyridoxal 5'-phosphate + H2O2 + NH4(+) [RHEA:15817]
